One subsystem of Gut microbiome atlas model msp_1065, a genome-scale metabolic model of unclassified Veillonellaceae (metagenomic species pangenome msp_1065): 17 reactions.
The model file names no subsystems; reactions are grouped by the subsystem or pathway that their identifiers have in BiGG, VMH, KEGG or MetaCyc, so a group may be only a fragment of its pathway.

1. L-Proline:NAD+ 5-oxidoreductase, EC 1.5.1.2
   NAD + L-Proline <-> NADH + H+ + 1-Pyrroline-5-carboxylate  (cytosol)

2. L-Proline:NADP+ 5-oxidoreductase, EC 1.5.1.2
   NADP + L-Proline <-> NADPH + H+ + 1-Pyrroline-5-carboxylate  (cytosol)

3. 4-Aminobutyraldehyde:NAD+ oxidoreductase, EC 1.2.1.3
   H2O + NADP + 4-Aminobutanal -> NADPH + 2 H+ + GABA  (cytosol)

4. N2-Acetyl-L-ornithine:2-oxoglutarate aminotransferase, EC 2.6.1.11
   2-Oxoglutarate + N-Acetylornithine <-> L-Glutamate + 2-Acetamido-5-oxopentanoate  (cytosol)

5. ATP:L-glutamate 5-phosphotransferase, EC 2.7.2.11
   ATP + L-Glutamate + H+ <-> ADP + L-Glutamyl 5-phosphate  (cytosol)

6. L-Glutamate-5-semialdehyde:NADP+ 5-oxidoreductase (phosphorylationg), EC 1.2.1.41
   NADP + Phosphate + L-Glutamate5-semialdehyde <-> NADPH + L-Glutamyl 5-phosphate  (cytosol)

7. Acetyl-CoA:L-glutamate N-acetyltransferase, EC 2.3.1.1
   Acetyl-CoA + L-Glutamate -> CoA + H+ + N-Acetyl-L-glutamate  (cytosol)

8. N2-Acetyl-L-ornithine:L-glutamate N-acetyltransferase, EC 2.3.1.35
   L-Glutamate + N-Acetylornithine <-> Ornithine + N-Acetyl-L-glutamate  (cytosol)

9. L-Ornithine carboxy-lyase, EC 4.1.1.17
   Ornithine + H+ -> CO2 + Putrescine  (cytosol)

10. Carbamoyl-phosphate:L-ornithine carbamoyltransferase, EC 2.1.3.3
   Ornithine + Carbamoylphosphate -> Phosphate + 2 H+ + Citrulline  (cytosol)

11. ATP:N-acetyl-L-glutamate 5-phosphotransferase, EC 2.7.2.8
   ATP + H+ + N-Acetyl-L-glutamate <-> ADP + n-acetylglutamyl-phosphate  (cytosol)

12. N-Acetyl-L-glutamate-5-semialdehyde:NADP+ 5-oxidoreductase, EC 1.2.1.38
   NADP + Phosphate + 2-Acetamido-5-oxopentanoate <-> NADPH + n-acetylglutamyl-phosphate  (cytosol)

13. 4-aminobutanal:NAD+ 1-oxidoreductase, EC 1.2.1.19, 1.2.1.3
   H2O + NAD + 4-Aminobutanal -> NADH + 2 H+ + GABA  (cytosol)

14. trans-4-Hydroxy-L-proline:NAD+ 5-oxidoreductase, EC 1.5.1.2, 1.5.1.12
   NAD + trans-4-Hydroxy-L-proline <-> NADH + H+ + 3-Hydroxy-L-1-pyrroline-5-carboxylate  (cytosol)

15. trans-4-Hydroxy-L-proline:NADP+ 5-oxidoreductase, EC 1.5.1.2, 1.5.1.12
   NADP + trans-4-Hydroxy-L-proline <-> NADPH + H+ + 3-Hydroxy-L-1-pyrroline-5-carboxylate  (cytosol)

16. N4-Acetylaminobutanal:NAD+ oxidoreductase, EC 1.2.1.3
   H2O + NAD + N4-Acetylaminobutanal -> NADH + 2 H+ + 4-Acetamidobutanoate  (cytosol)

17. D-Aspartate:2-oxoglutarate aminotransferase, EC 2.6.1.21
   D-Aspartate + 4-Hydroxy-2-oxoglutarate <-> Oxaloacetate + 4-Hydroxy-L-glutamate  (cytosol)

Subsystem: Arginine and proline metabolism